Organism: Dactylococcopsis salina PCC 8305. Proteins placed by automatic annotation (unreviewed entries).

Member: 9,9'-di-cis-zeta-carotene desaturase (EC 1.3.5.6). Genes: Dacsa_1294 (K9YUF9)
  9,9'-di-cis-zeta-carotene + 2 a quinone = 7,7',9,9'-tetra-cis-lycopene + 2 a quinol [RHEA:30955]
Other members. Genes: Dacsa_1459 (K9YT78)

Pathway: lycopene biosynthesis (carotenoid biosynthesis) in Dactylococcopsis salina PCC 8305.
